# Valine, leucine and isoleucine degradation - Saimiri boliviensis boliviensis (Bolivian squirrel monkey)
KEGG pathway sbq00280
Organism: Saimiri boliviensis boliviensis (Bolivian squirrel monkey) (Eukaryotes > Animals > Mammals > Primates)
The steps and any description are KEGG's general ones. This genome's genes are matched to them by orthology.
Class: Metabolism > Amino acid metabolism

## Leucine degradation, leucine => acetoacetate + acetyl-CoA (module M00036, complete in this genome)
Step 1: L-Leucine <=> 4-Methyl-2-oxopentanoate. L-Leucine + 2-Oxoglutarate <=> 4-Methyl-2-oxopentanoate + L-Glutamate (R01090, EC 2.6.1.42). Catalysed by branched-chain amino acid aminotransferase: BCAT1 (101045459), BCAT2 (101038408).
Step 2: 4-Methyl-2-oxopentanoate + Enzyme N6-(lipoyl)lysine => [Dihydrolipoyllysine-residue (2-methylpropanoyl)transferase] S-(3-methylbutanoyl)dihydrolipoyllysine. 4-Methyl-2-oxopentanoate + Thiamin diphosphate <=> 3-Methyl-1-hydroxybutyl-ThPP + CO2 (R07601, EC 1.2.4.4). Catalysed by 2-oxoisovalerate dehydrogenase E1 component subunit alpha: BCKDHA (101049760); 2-oxoisovalerate dehydrogenase E1 component subunit beta: BCKDHB (101033639). Then: 3-Methyl-1-hydroxybutyl-ThPP + Enzyme N6-(lipoyl)lysine <=> [Dihydrolipoyllysine-residue (2-methylpropanoyl)transferase] S-(3-methylbutanoyl)dihydrolipoyllysine + Thiamin diphosphate (R07602, EC 1.2.4.4). Catalysed by 2-oxoisovalerate dehydrogenase E1 component subunit alpha: BCKDHA; 2-oxoisovalerate dehydrogenase E1 component subunit beta: BCKDHB.
Step 3: [Dihydrolipoyllysine-residue (2-methylpropanoyl)transferase] S-(3-methylbutanoyl)dihydrolipoyllysine => 3-Methylbutanoyl-CoA + Enzyme N6-(dihydrolipoyl)lysine. 3-Methylbutanoyl-CoA + Enzyme N6-(dihydrolipoyl)lysine <=> CoA + [Dihydrolipoyllysine-residue (2-methylpropanoyl)transferase] S-(3-methylbutanoyl)dihydrolipoyllysine (R04097, EC 2.3.1.168). Catalysed by 2-oxoisovalerate dehydrogenase E2 component (dihydrolipoyl transacylase): DBT (101046338).
Step 4: Enzyme N6-(dihydrolipoyl)lysine => Enzyme N6-(lipoyl)lysine. Enzyme N6-(dihydrolipoyl)lysine + NAD+ <=> Enzyme N6-(lipoyl)lysine + NADH + H+ (R07618, EC 1.8.1.4). Catalysed by dihydrolipoyl dehydrogenase: DLD (101050596).
Step 5: From the product of step 3: 3-Methylbutanoyl-CoA => 3-Methylcrotonyl-CoA. 3-Methylbutanoyl-CoA + FAD <=> 3-Methylcrotonyl-CoA + FADH2 (R04095, EC 1.3.8.4, 1.3.8.7). Catalysed by acyl-CoA dehydrogenase: ACADM (101048274); isovaleryl-CoA dehydrogenase: IVD (101051310).
Step 6: 3-Methylcrotonyl-CoA => 3-Methylglutaconyl-CoA. ATP + 3-Methylcrotonyl-CoA + HCO3- <=> ADP + Orthophosphate + 3-Methylglutaconyl-CoA (R04138, EC 6.4.1.4). Catalysed by 3-methylcrotonyl-CoA carboxylase alpha subunit: MCCC1 (101034405); 3-methylcrotonyl-CoA carboxylase beta subunit: MCCC2 (101050730).
Step 7: 3-Methylglutaconyl-CoA <=> (S)-3-Hydroxy-3-methylglutaryl-CoA. (S)-3-Hydroxy-3-methylglutaryl-CoA <=> 3-Methylglutaconyl-CoA + H2O (R02085, EC 4.2.1.18). Catalysed by methylglutaconyl-CoA hydratase: AUH (101040408).
Step 8: (S)-3-Hydroxy-3-methylglutaryl-CoA => Acetoacetate. (S)-3-Hydroxy-3-methylglutaryl-CoA <=> Acetyl-CoA + Acetoacetate (R01360, EC 4.1.3.4). Catalysed by hydroxymethylglutaryl-CoA lyase: HMGCLL1 (101043526), HMGCL (101039725).

## Propanoyl-CoA metabolism, propanoyl-CoA => succinyl-CoA (module M00741, complete in this genome)
Step 1: Propanoyl-CoA => (S)-Methylmalonyl-CoA. ATP + Propanoyl-CoA + HCO3- <=> ADP + Orthophosphate + (S)-Methylmalonyl-CoA (R01859, EC 6.4.1.3). Catalysed by propionyl-CoA carboxylase alpha subunit: PCCA (101031885); propionyl-CoA carboxylase beta subunit: PCCB (101045593), 104651197.
Step 2: (S)-Methylmalonyl-CoA <=> (R)-Methylmalonyl-CoA. (R)-Methylmalonyl-CoA <=> (S)-Methylmalonyl-CoA (R02765, EC 5.1.99.1). Catalysed by methylmalonyl-CoA/ethylmalonyl-CoA epimerase: MCEE (101041483).
Step 3: (R)-Methylmalonyl-CoA <=> Succinyl-CoA (R00833, EC 5.4.99.2). Catalysed by methylmalonyl-CoA mutase: MUT (101027924).

## Further reactions
- 3-Methyl-2-oxobutanoic acid + Thiamin diphosphate => 2-Methyl-1-hydroxypropyl-ThPP. 3-Methyl-2-oxobutanoic acid + Thiamin diphosphate <=> 2-Methyl-1-hydroxypropyl-ThPP + CO2 (R07599, EC 1.2.4.4). Catalysed by 2-oxoisovalerate dehydrogenase E1 component subunit alpha: BCKDHA; 2-oxoisovalerate dehydrogenase E1 component subunit beta: BCKDHB.
- 2-Methyl-1-hydroxypropyl-ThPP + Enzyme N6-(lipoyl)lysine <=> [Dihydrolipoyllysine-residue (2-methylpropanoyl)transferase] S-(2-methylpropanoyl)dihydrolipoyllysine + Thiamin diphosphate (R07600, EC 1.2.4.4). Catalysed by 2-oxoisovalerate dehydrogenase E1 component subunit alpha: BCKDHA; 2-oxoisovalerate dehydrogenase E1 component subunit beta: BCKDHB.
- (S)-3-Methyl-2-oxopentanoic acid + Thiamin diphosphate => 2-Methyl-1-hydroxybutyl-ThPP. (S)-3-Methyl-2-oxopentanoic acid + Thiamin diphosphate <=> 2-Methyl-1-hydroxybutyl-ThPP + CO2 (R07603, EC 1.2.4.4). Catalysed by 2-oxoisovalerate dehydrogenase E1 component subunit alpha: BCKDHA; 2-oxoisovalerate dehydrogenase E1 component subunit beta: BCKDHB.
- Enzyme N6-(lipoyl)lysine + 2-Methyl-1-hydroxybutyl-ThPP => [Dihydrolipoyllysine-residue (2-methylpropanoyl)transferase] S-(2-methylbutanoyl)dihydrolipoyllysine + Thiamin diphosphate. 2-Methyl-1-hydroxybutyl-ThPP + Enzyme N6-(lipoyl)lysine <=> [Dihydrolipoyllysine-residue (2-methylpropanoyl)transferase] S-(2-methylbutanoyl)dihydrolipoyllysine + Thiamin diphosphate (R07604, EC 1.2.4.4). Catalysed by 2-oxoisovalerate dehydrogenase E1 component subunit alpha: BCKDHA; 2-oxoisovalerate dehydrogenase E1 component subunit beta: BCKDHB.
- [Dihydrolipoyllysine-residue (2-methylpropanoyl)transferase] S-(2-methylbutanoyl)dihydrolipoyllysine => (S)-2-Methylbutanoyl-CoA + Enzyme N6-(dihydrolipoyl)lysine. (S)-2-Methylbutanoyl-CoA + Enzyme N6-(dihydrolipoyl)lysine <=> CoA + [Dihydrolipoyllysine-residue (2-methylpropanoyl)transferase] S-(2-methylbutanoyl)dihydrolipoyllysine (R03174, EC 2.3.1.168). Catalysed by 2-oxoisovalerate dehydrogenase E2 component (dihydrolipoyl transacylase): DBT.
- (S)-2-Methylbutanoyl-CoA => 2-Methylbut-2-enoyl-CoA. (S)-2-Methylbutanoyl-CoA + Acceptor <=> 2-Methylbut-2-enoyl-CoA + Reduced acceptor (R03172, EC 1.3.8.1, 1.3.8.5, 1.3.8.7). Catalysed by butyryl-CoA dehydrogenase: ACADS (101049174); acyl-CoA dehydrogenase: ACADM; short-chain 2-methylacyl-CoA dehydrogenase: ACADSB (101028121).
- 2-Methylbut-2-enoyl-CoA => (2S,3S)-3-Hydroxy-2-methylbutanoyl-CoA. (2S,3S)-3-Hydroxy-2-methylbutanoyl-CoA <=> 2-Methylbut-2-enoyl-CoA + H2O (R04204, EC 4.2.1.17). Catalysed by enoyl-CoA hydratase: ECHS1 (101047632); enoyl-CoA hydratase / 3-hydroxyacyl-CoA dehydrogenase / 3,2-trans-enoyl-CoA isomerase: EHHADH (101049266); enoyl-CoA hydratase / long-chain 3-hydroxyacyl-CoA dehydrogenase: HADHA (101047074).
- (2S,3S)-3-Hydroxy-2-methylbutanoyl-CoA <=> 2-Methylacetoacetyl-CoA. (2S,3S)-3-Hydroxy-2-methylbutanoyl-CoA + NAD+ <=> 2-Methylacetoacetyl-CoA + NADH + H+ (R04203, EC 1.1.1.178, 1.1.1.35). Catalysed by 3-hydroxyacyl-CoA dehydrogenase: HADH (101048002); enoyl-CoA hydratase / 3-hydroxyacyl-CoA dehydrogenase / 3,2-trans-enoyl-CoA isomerase: EHHADH; 3-hydroxyacyl-CoA dehydrogenase / 3-hydroxy-2-methylbutyryl-CoA dehydrogenase: HSD17B10 (101039788).
- 2-Methylacetoacetyl-CoA => Propanoyl-CoA + Acetyl-CoA. Propanoyl-CoA + Acetyl-CoA <=> CoA + 2-Methylacetoacetyl-CoA (R00927, EC 2.3.1.16). Catalysed by acetyl-CoA acyltransferase 2: ACAA2 (101036389); acetyl-CoA acyltransferase: HADHB (101047392); acetyl-CoA acyltransferase 1: ACAA1 (101052252).
- Acetyl-CoA <=> Acetoacetyl-CoA. 2 Acetyl-CoA <=> CoA + Acetoacetyl-CoA (R00238, EC 2.3.1.16, 2.3.1.9). Catalysed by acetyl-CoA C-acetyltransferase: ACAT2 (101053550), ACAT1 (101041800); acetyl-CoA acyltransferase 2: ACAA2; acetyl-CoA acyltransferase: HADHB; acetyl-CoA acyltransferase 1: ACAA1.
- Acetyl-CoA + Acetoacetyl-CoA => (S)-3-Hydroxy-3-methylglutaryl-CoA. (S)-3-Hydroxy-3-methylglutaryl-CoA + CoA <=> Acetyl-CoA + H2O + Acetoacetyl-CoA (R01978, EC 2.3.3.10). Catalysed by hydroxymethylglutaryl-CoA synthase: HMGCS1 (101050199), HMGCS2 (101043858).
- [Dihydrolipoyllysine-residue (2-methylpropanoyl)transferase] S-(2-methylpropanoyl)dihydrolipoyllysine => 2-Methylpropanoyl-CoA + Enzyme N6-(dihydrolipoyl)lysine. 2-Methylpropanoyl-CoA + Enzyme N6-(dihydrolipoyl)lysine <=> CoA + [Dihydrolipoyllysine-residue (2-methylpropanoyl)transferase] S-(2-methylpropanoyl)dihydrolipoyllysine (R02662, EC 2.3.1.168). Catalysed by 2-oxoisovalerate dehydrogenase E2 component (dihydrolipoyl transacylase): DBT.
- 2-Methylpropanoyl-CoA => 2-Methylprop-2-enoyl-CoA. 2-Methylpropanoyl-CoA + Acceptor <=> 2-Methylprop-2-enoyl-CoA + Reduced acceptor (R02661, EC 1.3.8.1, 1.3.8.5, 1.3.8.7, 1.3.99.-). Catalysed by butyryl-CoA dehydrogenase: ACADS; acyl-CoA dehydrogenase: ACADM; short-chain 2-methylacyl-CoA dehydrogenase: ACADSB; isobutyryl-CoA dehydrogenase: ACAD8 (101038112).
- 2-Methylprop-2-enoyl-CoA => (S)-3-Hydroxyisobutyryl-CoA. 2-Methylprop-2-enoyl-CoA + H2O <=> (S)-3-Hydroxyisobutyryl-CoA (R04224, EC 4.2.1.17). Catalysed by enoyl-CoA hydratase: ECHS1; enoyl-CoA hydratase / 3-hydroxyacyl-CoA dehydrogenase / 3,2-trans-enoyl-CoA isomerase: EHHADH; enoyl-CoA hydratase / long-chain 3-hydroxyacyl-CoA dehydrogenase: HADHA.
- (S)-3-Hydroxyisobutyryl-CoA => (S)-3-Hydroxyisobutyrate. (S)-3-Hydroxyisobutyryl-CoA + H2O <=> CoA + (S)-3-Hydroxyisobutyrate (R05064, EC 3.1.2.4). Catalysed by 3-hydroxyisobutyryl-CoA hydrolase: HIBCH (101033866).
- (S)-3-Hydroxyisobutyrate <=> (S)-Methylmalonate semialdehyde. (S)-3-Hydroxyisobutyrate + NAD+ <=> (S)-Methylmalonate semialdehyde + NADH + H+ (R05066, EC 1.1.1.31). Catalysed by 3-hydroxyisobutyrate dehydrogenase: HIBADH (101052268).
- (S)-Methylmalonate semialdehyde => Methylmalonate. (S)-Methylmalonate semialdehyde + NAD+ + H2O <=> Methylmalonate + NADH + H+ (R03869, EC 1.2.1.3). Catalysed by aldehyde dehydrogenase (NAD+): ALDH1B1 (101051338), ALDH3A2 (101052360), ALDH2 (101047165), ALDH16A1 (101041297); aldehyde dehydrogenase family 9 member A1: ALDH9A1 (101041228); aldehyde dehydrogenase family 7 member A1: ALDH7A1 (101045920).
- Methylmalonate => (R)-Methylmalonyl-CoA. Methylmalonate + CoA + ATP <=> (R)-Methylmalonyl-CoA + AMP + Diphosphate (R03383, EC 6.2.1.-). Catalysed by malonyl-CoA/methylmalonyl-CoA synthetase: ACSF3 (101045750).
- (S)-Methylmalonate semialdehyde => Methylmalonate. Methylmalonate + Hydrogen peroxide <=> (S)-Methylmalonate semialdehyde + Oxygen + H2O (R03871, EC 1.2.3.1). Catalysed by aldehyde oxidase: 101032494, 101033246, 101042764.
- 3-Methylcrotonyl-CoA <=> 3-Hydroxyisovaleryl-CoA. 3-Hydroxyisovaleryl-CoA <=> 3-Methylcrotonyl-CoA + H2O (R04137, EC 4.2.1.17). Catalysed by enoyl-CoA hydratase: ECHS1; enoyl-CoA hydratase / 3-hydroxyacyl-CoA dehydrogenase / 3,2-trans-enoyl-CoA isomerase: EHHADH; enoyl-CoA hydratase / long-chain 3-hydroxyacyl-CoA dehydrogenase: HADHA.
- Acetoacetate <=> Acetoacetyl-CoA. Succinyl-CoA + Acetoacetate <=> Succinate + Acetoacetyl-CoA (R00410, EC 2.8.3.5). Catalysed by 3-oxoacid CoA-transferase: OXCT2 (101040167), OXCT1 (101054248).
- Acetoacetate => Acetoacetyl-CoA. ATP + Acetoacetate + CoA <=> AMP + Diphosphate + Acetoacetyl-CoA (R01357, EC 6.2.1.16). Catalysed by acetoacetyl-CoA synthetase: AACS (101035827).
- L-Valine <=> 3-Methyl-2-oxobutanoic acid. L-Valine + 2-Oxoglutarate <=> 3-Methyl-2-oxobutanoic acid + L-Glutamate (R01214, EC 2.6.1.42). Catalysed by branched-chain amino acid aminotransferase: BCAT1, BCAT2.
- (R)-3-Amino-2-methylpropanoate <=> 2-Methyl-3-oxopropanoate. (R)-3-Amino-2-methylpropanoate + Pyruvate <=> 2-Methyl-3-oxopropanoate + L-Alanine (R02050, EC 2.6.1.40). Catalysed by alanine-glyoxylate transaminase / (R)-3-amino-2-methylpropionate-pyruvate transaminase: AGXT2 (101045858).
- 2-Methyl-3-oxopropanoate => Propanoyl-CoA. 2-Methyl-3-oxopropanoate + CoA + NAD+ <=> Propanoyl-CoA + CO2 + NADH + H+ (R00922, EC 1.2.1.27). Catalysed by malonate-semialdehyde dehydrogenase (acetylating) / methylmalonate-semialdehyde dehydrogenase: ALDH6A1 (101054353).
- L-Isoleucine => (S)-3-Methyl-2-oxopentanoic acid. L-Isoleucine + H2O + Oxygen <=> (S)-3-Methyl-2-oxopentanoic acid + Ammonia + Hydrogen peroxide (R02197, EC 1.4.3.2). Catalysed by L-amino-acid oxidase: IL4I1 (101036047).
- L-Isoleucine <=> (S)-3-Methyl-2-oxopentanoic acid. L-Isoleucine + 2-Oxoglutarate <=> (S)-3-Methyl-2-oxopentanoic acid + L-Glutamate (R02199, EC 2.6.1.42). Catalysed by branched-chain amino acid aminotransferase: BCAT1, BCAT2.
- L-3-Aminoisobutanoate <=> (S)-Methylmalonate semialdehyde. L-3-Aminoisobutanoate + 2-Oxoglutarate <=> (S)-Methylmalonate semialdehyde + L-Glutamate (R04188, EC 2.6.1.22). Catalysed by 4-aminobutyrate aminotransferase / (S)-3-amino-2-methylpropionate transaminase: ABAT (101035898).

## Compounds on the reference map, across all species
Acetyl-CoA; Thiamin diphosphate; Succinyl-CoA; Propanoyl-CoA; L-Leucine; 3-Methyl-2-oxobutanoic acid; Acetoacetate; L-Valine; 4-Methyl-2-oxopentanoate; Acetoacetyl-CoA; 2-Methyl-3-oxopropanoate; (S)-3-Hydroxy-3-methylglutaryl-CoA; L-Isoleucine; 2-Methylpropanoyl-CoA; (S)-3-Methyl-2-oxopentanoic acid; (S)-Methylmalonyl-CoA; (R)-3-Amino-2-methylpropanoate; (R)-Methylmalonyl-CoA; Methylmalonate; 3-Methylbutanoyl-CoA; 3-Methylcrotonyl-CoA; 3-Methylglutaconyl-CoA; L-3-Aminoisobutanoate; 2-Methylacetoacetyl-CoA; 2-Methylbut-2-enoyl-CoA; 2-Methylprop-2-enoyl-CoA; (2S,3S)-3-Hydroxy-2-methylbutanoyl-CoA; Branched chain fatty acid; 3-Hydroxyisovaleryl-CoA; (S)-3-Hydroxyisobutyryl-CoA; (S)-3-Hydroxyisobutyrate; (S)-Methylmalonate semialdehyde; Enzyme N6-(lipoyl)lysine; Enzyme N6-(dihydrolipoyl)lysine; 3-Methyl-1-hydroxybutyl-ThPP; [Dihydrolipoyllysine-residue (2-methylpropanoyl)transferase] S-(3-methylbutanoyl)dihydrolipoyllysine; 2-Methyl-1-hydroxypropyl-ThPP; [Dihydrolipoyllysine-residue (2-methylpropanoyl)transferase] S-(2-methylpropanoyl)dihydrolipoyllysine; 2-Methyl-1-hydroxybutyl-ThPP; [Dihydrolipoyllysine-residue (2-methylpropanoyl)transferase] S-(2-methylbutanoyl)dihydrolipoyllysine; (S)-2-Methylbutanoyl-CoA; 3-Hydroxyisovalerate

## Modules complete in this genome
- Leucine degradation, leucine => acetoacetate + acetyl-CoA (M00036)
- Propanoyl-CoA metabolism, propanoyl-CoA => succinyl-CoA (M00741)

## Related pathways
- Citrate cycle (TCA cycle); Pyrimidine metabolism; Valine, leucine and isoleucine biosynthesis; Propanoate metabolism; Terpenoid backbone biosynthesis
